Other glycan degradation - Enterococcus raffinosus
KEGG pathway eraf00511
Organism: Enterococcus raffinosus (Prokaryotes > Bacteria > Bacilli > Enterococcus)
Derived from the reference map by orthology, which does not show that the pathway is active here.
Class: Metabolism > Glycan biosynthesis and metabolism

Genes
  J9537_18725: DUF4982 domain-containing protein [K01190; EC 3.2.1.23]
  ebgA (J9537_16970): beta-galactosidase subunit alpha [K12111; EC 3.2.1.23]
  J9537_18080: family 20 glycosylhydrolase [K12373; EC 3.2.1.52]
  J9537_18090: alpha-mannosidase [K01191; EC 3.2.1.24]
